Non-homologous end-joining - Frieseomelitta varia
KEGG pathway fvi03450
Organism: Frieseomelitta varia (Eukaryotes > Animals > Insects > Hymenoptera)
Derived from the reference map by orthology, which does not show that the pathway is active here.
Class: Genetic Information Processing > Replication and repair

Nonhomologous end joining (NHEJ) eliminates DNA double-strand breaks (DSBs) by direct ligation. NHEJ involves binding of the KU heterodimer to double-stranded DNA ends, recruitment of DNA-PKcs (MRX complex in yeast), processing of ends, and recruitment of the DNA ligase IV (LIG4)-XRCC4 complex, which brings about ligation. A recent study shows that bacteria accomplish NHEJ using just two proteins (Ku and DNA ligase), whereas eukaryotes require many factors. NHEJ repairs DSBs at all stages of the cell cycle, bringing about the ligation of two DNA DSBs without the need for sequence homology, and so is error-prone.

## Genes
- 122534137: X-ray repair cross-complementing protein 6-like [K10884]
- 122537534: X-ray repair cross-complementing protein 5-like [K10885]
- Snm1 (122534742): protein artemis [K10887; EC 3.1.-.-]
- 122538058: DNA-dependent protein kinase catalytic subunit-like [K06642; EC 2.7.11.1]
- DNAlig4 (122537552): DNA ligase 4 [K10777; EC 6.5.1.1]
- 122534238: DNA repair protein XRCC4-like [K10886]
- 122531080: uncharacterized protein LOC122531080 [K10980]
- rad50 (122538463): DNA repair protein RAD50 [K10866; EC 3.6.-.-]
- mre11 (122532836): double-strand break repair protein MRE11 isoform X1 [K10865]
- Fen1 (122526941): flap endonuclease 1 [K04799; EC 3.1.-.-]
